Fatty acid degradation - Gordonia rubripertincta
KEGG pathway gru00071
Organism: Gordonia rubripertincta (Prokaryotes > Bacteria > Actinomycetota > Gordonia)
Genes are placed on KEGG's reference pathway by orthology. The organism may not use every step.
Class: Metabolism > Lipid metabolism

[beta-Oxidation (module M00087, complete in this genome)]
(1) Palmitoyl-CoA => trans-Hexadec-2-enoyl-CoA. Palmitoyl-CoA + FAD <=> trans-Hexadec-2-enoyl-CoA + FADH2 (R01279, EC 1.3.3.6, 1.3.8.7, 1.3.8.8). Catalysed by acyl-CoA oxidase: acrC3 (GCWB2_04890); acyl-CoA dehydrogenase: acrC12 (GCWB2_18000), bbsG4 (GCWB2_22420), acrC4 (GCWB2_06025), GCWB2_06285, acdA1 (GCWB2_01970), mmgC21 (GCWB2_19350), acdA13 (GCWB2_23700), GCWB2_06930, acrC9 (GCWB2_11690), bbsG3 (GCWB2_11995), bbsG2 (GCWB2_08340), acrC10 (GCWB2_11885), mmgC25 (GCWB2_22755); long-chain-acyl-CoA dehydrogenase: mmgC2 (GCWB2_01680), mmgC8 (GCWB2_07520), mmgC12 (GCWB2_09940).
(2) trans-Hexadec-2-enoyl-CoA <=> (S)-3-Hydroxyhexadecanoyl-CoA. (S)-3-Hydroxyhexadecanoyl-CoA <=> trans-Hexadec-2-enoyl-CoA + H2O (R04738, EC 4.2.1.17). Catalysed by enoyl-CoA hydratase: echA13 (GCWB2_20710), GCWB2_11715, GCWB2_04110, GCWB2_17030; 3-hydroxyacyl-CoA dehydrogenase / enoyl-CoA hydratase / 3-hydroxybutyryl-CoA epimerase: fadJ2 (GCWB2_22330), fadJ1 (GCWB2_01960).
(3) (S)-3-Hydroxyhexadecanoyl-CoA <=> 3-Oxopalmitoyl-CoA. (S)-3-Hydroxyhexadecanoyl-CoA + NAD+ <=> 3-Oxopalmitoyl-CoA + NADH + H+ (R04737, EC 1.1.1.35). Catalysed by 3-hydroxyacyl-CoA dehydrogenase / enoyl-CoA hydratase / 3-hydroxybutyryl-CoA epimerase: fadJ2, fadJ1.
(4) 3-Oxopalmitoyl-CoA <=> Tetradecanoyl-CoA + Acetyl-CoA. Tetradecanoyl-CoA + Acetyl-CoA <=> CoA + 3-Oxopalmitoyl-CoA (R03991, EC 2.3.1.16). Catalysed by acetyl-CoA acyltransferase: paaJ1 (GCWB2_02155), fadA8 (GCWB2_19945), pcaF (GCWB2_20045), fadA1 (GCWB2_01690), fadA5 (GCWB2_11040), thlA1 (GCWB2_06295), fadA3 (GCWB2_07540), fadA6 (GCWB2_11795).
(5) Tetradecanoyl-CoA => trans-Tetradec-2-enoyl-CoA. Tetradecanoyl-CoA + FAD <=> trans-Tetradec-2-enoyl-CoA + FADH2 (R03990, EC 1.3.3.6, 1.3.8.7, 1.3.8.8). Catalysed by acyl-CoA oxidase: acrC3; acyl-CoA dehydrogenase: acrC12, bbsG4, acrC4, GCWB2_06285, acdA1, mmgC21, acdA13, GCWB2_06930, acrC9, bbsG3, bbsG2, acrC10, mmgC25; long-chain-acyl-CoA dehydrogenase: mmgC2, mmgC8, mmgC12.
(6) trans-Tetradec-2-enoyl-CoA <=> (S)-3-Hydroxytetradecanoyl-CoA. (S)-3-Hydroxytetradecanoyl-CoA <=> trans-Tetradec-2-enoyl-CoA + H2O (R04740, EC 4.2.1.17). Catalysed by enoyl-CoA hydratase: echA13, GCWB2_11715, GCWB2_04110, GCWB2_17030; 3-hydroxyacyl-CoA dehydrogenase / enoyl-CoA hydratase / 3-hydroxybutyryl-CoA epimerase: fadJ2, fadJ1.
(7) (S)-3-Hydroxytetradecanoyl-CoA <=> 3-Oxotetradecanoyl-CoA. (S)-3-Hydroxytetradecanoyl-CoA + NAD+ <=> 3-Oxotetradecanoyl-CoA + NADH (R04739, EC 1.1.1.35). Catalysed by 3-hydroxyacyl-CoA dehydrogenase / enoyl-CoA hydratase / 3-hydroxybutyryl-CoA epimerase: fadJ2, fadJ1.
(8) 3-Oxotetradecanoyl-CoA <=> Lauroyl-CoA + Acetyl-CoA. Lauroyl-CoA + Acetyl-CoA <=> CoA + 3-Oxotetradecanoyl-CoA (R03858, EC 2.3.1.16). Catalysed by acetyl-CoA acyltransferase: paaJ1, fadA8, pcaF, fadA1, fadA5, thlA1, fadA3, fadA6.
(9) Lauroyl-CoA => 2-trans-Dodecenoyl-CoA. Lauroyl-CoA + FAD <=> 2-trans-Dodecenoyl-CoA + FADH2 (R03857, EC 1.3.3.6, 1.3.8.7, 1.3.8.8). Catalysed by acyl-CoA oxidase: acrC3; acyl-CoA dehydrogenase: acrC12, bbsG4, acrC4, GCWB2_06285, acdA1, mmgC21, acdA13, GCWB2_06930, acrC9, bbsG3, bbsG2, acrC10, mmgC25; long-chain-acyl-CoA dehydrogenase: mmgC2, mmgC8, mmgC12.
(10) 2-trans-Dodecenoyl-CoA <=> (S)-3-Hydroxydodecanoyl-CoA. (S)-3-Hydroxydodecanoyl-CoA <=> 2-trans-Dodecenoyl-CoA + H2O (R04170, EC 4.2.1.17). Catalysed by enoyl-CoA hydratase: echA13, GCWB2_11715, GCWB2_04110, GCWB2_17030; 3-hydroxyacyl-CoA dehydrogenase / enoyl-CoA hydratase / 3-hydroxybutyryl-CoA epimerase: fadJ2, fadJ1.
(11) (S)-3-Hydroxydodecanoyl-CoA <=> 3-Oxododecanoyl-CoA. (S)-3-Hydroxydodecanoyl-CoA + NAD+ <=> 3-Oxododecanoyl-CoA + NADH + H+ (R04741, EC 1.1.1.35). Catalysed by 3-hydroxyacyl-CoA dehydrogenase / enoyl-CoA hydratase / 3-hydroxybutyryl-CoA epimerase: fadJ2, fadJ1.
(12) 3-Oxododecanoyl-CoA <=> Decanoyl-CoA + Acetyl-CoA. Decanoyl-CoA + Acetyl-CoA <=> CoA + 3-Oxododecanoyl-CoA (R04742, EC 2.3.1.16). Catalysed by acetyl-CoA acyltransferase: paaJ1, fadA8, pcaF, fadA1, fadA5, thlA1, fadA3, fadA6.
(13) Decanoyl-CoA => trans-Dec-2-enoyl-CoA. Decanoyl-CoA + FAD <=> trans-Dec-2-enoyl-CoA + FADH2 (R04754, EC 1.3.3.6, 1.3.8.7, 1.3.8.8). Catalysed by acyl-CoA oxidase: acrC3; acyl-CoA dehydrogenase: acrC12, bbsG4, acrC4, GCWB2_06285, acdA1, mmgC21, acdA13, GCWB2_06930, acrC9, bbsG3, bbsG2, acrC10, mmgC25; long-chain-acyl-CoA dehydrogenase: mmgC2, mmgC8, mmgC12.
(14) trans-Dec-2-enoyl-CoA <=> (S)-Hydroxydecanoyl-CoA. (S)-Hydroxydecanoyl-CoA <=> trans-Dec-2-enoyl-CoA + H2O (R04744, EC 4.2.1.17). Catalysed by enoyl-CoA hydratase: echA13, GCWB2_11715, GCWB2_04110, GCWB2_17030; 3-hydroxyacyl-CoA dehydrogenase / enoyl-CoA hydratase / 3-hydroxybutyryl-CoA epimerase: fadJ2, fadJ1.
(15) (S)-Hydroxydecanoyl-CoA <=> 3-Oxodecanoyl-CoA. Reaction R04743. No gene is listed for this step.
(16) 3-Oxodecanoyl-CoA <=> Octanoyl-CoA + Acetyl-CoA. Octanoyl-CoA + Acetyl-CoA <=> CoA + 3-Oxodecanoyl-CoA (R03778, EC 2.3.1.16). Catalysed by acetyl-CoA acyltransferase: paaJ1, fadA8, pcaF, fadA1, fadA5, thlA1, fadA3, fadA6.
(17) Octanoyl-CoA => trans-Oct-2-enoyl-CoA. Octanoyl-CoA + FAD <=> trans-Oct-2-enoyl-CoA + FADH2 (R03777, EC 1.3.3.6, 1.3.8.7, 1.3.8.8). Catalysed by acyl-CoA oxidase: acrC3; acyl-CoA dehydrogenase: acrC12, bbsG4, acrC4, GCWB2_06285, acdA1, mmgC21, acdA13, GCWB2_06930, acrC9, bbsG3, bbsG2, acrC10, mmgC25; long-chain-acyl-CoA dehydrogenase: mmgC2, mmgC8, mmgC12.
(18) trans-Oct-2-enoyl-CoA <=> (S)-3-Hydroxyoctanoyl-CoA. (S)-3-Hydroxyoctanoyl-CoA <=> trans-Oct-2-enoyl-CoA + H2O (R04746, EC 4.2.1.17). Catalysed by enoyl-CoA hydratase: echA13, GCWB2_11715, GCWB2_04110, GCWB2_17030; 3-hydroxyacyl-CoA dehydrogenase / enoyl-CoA hydratase / 3-hydroxybutyryl-CoA epimerase: fadJ2, fadJ1.
(19) (S)-3-Hydroxyoctanoyl-CoA <=> 3-Oxooctanoyl-CoA. (S)-3-Hydroxyoctanoyl-CoA + NAD+ <=> 3-Oxooctanoyl-CoA + NADH + H+ (R04745, EC 1.1.1.35). Catalysed by 3-hydroxyacyl-CoA dehydrogenase / enoyl-CoA hydratase / 3-hydroxybutyryl-CoA epimerase: fadJ2, fadJ1.
(20) 3-Oxooctanoyl-CoA <=> Hexanoyl-CoA + Acetyl-CoA. Hexanoyl-CoA + Acetyl-CoA <=> CoA + 3-Oxooctanoyl-CoA (R04747, EC 2.3.1.16). Catalysed by acetyl-CoA acyltransferase: paaJ1, fadA8, pcaF, fadA1, fadA5, thlA1, fadA3, fadA6.
(21) Hexanoyl-CoA => trans-Hex-2-enoyl-CoA. Hexanoyl-CoA + FAD <=> trans-Hex-2-enoyl-CoA + FADH2 (R04751, EC 1.3.3.6, 1.3.8.7, 1.3.8.8). Catalysed by acyl-CoA oxidase: acrC3; acyl-CoA dehydrogenase: acrC12, bbsG4, acrC4, GCWB2_06285, acdA1, mmgC21, acdA13, GCWB2_06930, acrC9, bbsG3, bbsG2, acrC10, mmgC25; long-chain-acyl-CoA dehydrogenase: mmgC2, mmgC8, mmgC12.
(22) trans-Hex-2-enoyl-CoA <=> (S)-Hydroxyhexanoyl-CoA. (S)-Hydroxyhexanoyl-CoA <=> trans-Hex-2-enoyl-CoA + H2O (R04749, EC 4.2.1.17). Catalysed by enoyl-CoA hydratase: echA13, GCWB2_11715, GCWB2_04110, GCWB2_17030; 3-hydroxyacyl-CoA dehydrogenase / enoyl-CoA hydratase / 3-hydroxybutyryl-CoA epimerase: fadJ2, fadJ1.
(23) (S)-Hydroxyhexanoyl-CoA <=> 3-Oxohexanoyl-CoA. (S)-Hydroxyhexanoyl-CoA + NAD+ <=> 3-Oxohexanoyl-CoA + NADH + H+ (R04748, EC 1.1.1.35). Catalysed by 3-hydroxyacyl-CoA dehydrogenase / enoyl-CoA hydratase / 3-hydroxybutyryl-CoA epimerase: fadJ2, fadJ1.
(24) 3-Oxohexanoyl-CoA <=> Butanoyl-CoA + Acetyl-CoA. Acetyl-CoA + Butanoyl-CoA <=> CoA + 3-Oxohexanoyl-CoA (R01177, EC 2.3.1.16, 2.3.1.9). Catalysed by acetyl-CoA C-acetyltransferase: caiD10 (GCWB2_17405), fadI2 (GCWB2_22040), GCWB2_09515, fadA9 (GCWB2_22335), fadA2 (GCWB2_01965), paaJ1, GCWB2_02240, GCWB2_02250, GCWB2_19925, fadA8, pcaF, GCWB2_03185, thlA2 (GCWB2_07565), GCWB2_11735, fadA7 (GCWB2_11895), fadA4 (GCWB2_08055), bktB1 (GCWB2_20700), bktB2 (GCWB2_20935); acetyl-CoA acyltransferase: paaJ1, fadA8, pcaF, fadA1, fadA5, thlA1, fadA3, fadA6.
(25) Butanoyl-CoA => Crotonoyl-CoA. Butanoyl-CoA + FAD <=> FADH2 + Crotonoyl-CoA (R01175, EC 1.3.3.6, 1.3.8.7). Catalysed by acyl-CoA oxidase: acrC3; acyl-CoA dehydrogenase: acrC12, bbsG4, acrC4, GCWB2_06285, acdA1, mmgC21, acdA13, GCWB2_06930, acrC9, bbsG3, bbsG2, acrC10, mmgC25.
(26) Crotonoyl-CoA <=> (S)-3-Hydroxybutanoyl-CoA. (S)-3-Hydroxybutanoyl-CoA <=> Crotonoyl-CoA + H2O (R03026, EC 4.2.1.17). Catalysed by enoyl-CoA hydratase: echA13, GCWB2_11715, GCWB2_04110, GCWB2_17030; 3-hydroxyacyl-CoA dehydrogenase / enoyl-CoA hydratase / 3-hydroxybutyryl-CoA epimerase: fadJ2, fadJ1.
(27) (S)-3-Hydroxybutanoyl-CoA <=> Acetoacetyl-CoA. (S)-3-Hydroxybutanoyl-CoA + NAD+ <=> Acetoacetyl-CoA + NADH + H+ (R01975, EC 1.1.1.35). Catalysed by 3-hydroxyacyl-CoA dehydrogenase / enoyl-CoA hydratase / 3-hydroxybutyryl-CoA epimerase: fadJ2, fadJ1.
(28) Acetoacetyl-CoA <=> Acetyl-CoA. 2 Acetyl-CoA <=> CoA + Acetoacetyl-CoA (R00238, EC 2.3.1.16, 2.3.1.9). Catalysed by acetyl-CoA C-acetyltransferase: caiD10, fadI2, GCWB2_09515, fadA9, fadA2, paaJ1, GCWB2_02240, GCWB2_02250, GCWB2_19925, fadA8, pcaF, GCWB2_03185, thlA2, GCWB2_11735, fadA7, fadA4, bktB1, bktB2; acetyl-CoA acyltransferase: paaJ1, fadA8, pcaF, fadA1, fadA5, thlA1, fadA3, fadA6.

[Further reactions]
Hexadecanoic acid <=> Palmitoyl-CoA. ATP + Hexadecanoic acid + CoA <=> AMP + Palmitoyl-CoA + Diphosphate (R01280, EC 6.2.1.3). Catalysed by long-chain-fatty-acid---CoA ligase: GCWB2_09660, lcfB6 (GCWB2_06910), fadD1 (GCWB2_06925), GCWB2_15785, lcfB7 (GCWB2_07550), lcfB9 (GCWB2_11300), sauT (GCWB2_11390), lcfB1 (GCWB2_01290).
(S)-3-Hydroxybutanoyl-CoA <=> (R)-3-Hydroxybutanoyl-CoA (R03276, EC 5.1.2.3). Catalysed by 3-hydroxyacyl-CoA dehydrogenase / enoyl-CoA hydratase / 3-hydroxybutyryl-CoA epimerase: fadJ2, fadJ1.
Acyl-carrier protein + Long-chain fatty acid <=> Long-chain acyl-[acyl-carrier protein]. ATP + Long-chain fatty acid + Acyl-carrier protein <=> AMP + Diphosphate + Long-chain acyl-[acyl-carrier protein] (R01406, EC 6.2.1.20). Catalysed by long-chain-fatty-acid--[acyl-carrier-protein] ligase: mbtM (GCWB2_03000).
Glutaryl-CoA => Crotonoyl-CoA. Glutaryl-CoA + FAD <=> FADH2 + Crotonoyl-CoA + CO2 (R02487, EC 1.3.8.6). Catalysed by glutaryl-CoA dehydrogenase: mmgC23 (GCWB2_20880).
Primary alcohol <=> Aldehyde. Primary alcohol + NAD+ <=> Aldehyde + NADH + H+ (R00623, EC 1.1.1.1). Catalysed by S-(hydroxymethyl)glutathione dehydrogenase / alcohol dehydrogenase: adhD1 (GCWB2_06130), GCWB2_16270; alcohol dehydrogenase, propanol-preferring: adh2 (GCWB2_18280), adh1 (GCWB2_12345).
Aldehyde <=> Fatty acid. Aldehyde + NAD+ + H2O <=> Fatty acid + NADH + H+ (R00631, EC 1.2.1.3). Catalysed by aldehyde dehydrogenase (NAD+): GCWB2_19430, alkH (GCWB2_02055), puuC1 (GCWB2_11470), ald3 (GCWB2_11860), ald2 (GCWB2_07990), ald1 (GCWB2_06125), geoB4 (GCWB2_06200), geoB1 (GCWB2_03095), geoB2 (GCWB2_03205), geoB6 (GCWB2_12085), geoB3 (GCWB2_04505).
Oxidized rubredoxin => Reduced rubredoxin. 2 Reduced rubredoxin + NAD+ + H+ <=> 2 Oxidized rubredoxin + NADH (R02000, EC 1.18.1.3). Catalysed by 3-phenylpropionate/trans-cinnamate dioxygenase ferredoxin reductase component: thcD4 (GCWB2_23000), camA1 (GCWB2_12280), camA2 (GCWB2_21195), camA3 (GCWB2_21445).

[Modules complete in this genome]
beta-Oxidation, acyl-CoA synthesis (M00086)
beta-Oxidation (M00087)
